Pathway: One carbon pool by folate - Thiothrix lacustris
KEGG pathway tlc00670
Organism: Thiothrix lacustris (Prokaryotes > Bacteria > other Gammaproteobacteria > Thiothrix)
Projected from a reference pathway through KEGG orthologs, so not all of it need apply to this organism.
Class: Metabolism > Metabolism of cofactors and vitamins

C1-unit interconversion, prokaryotes (module M00140, partly present):
(1) Tetrahydrofolate <=> 5,10-Methylenetetrahydrofolate. 5,10-Methylenetetrahydrofolate + Glycine + H2O <=> Tetrahydrofolate + L-Serine (R00945, EC 2.1.2.1). Catalysed by glycine hydroxymethyltransferase: glyA (RCF98_16040).
(2) 5,10-Methylenetetrahydrofolate <=> 5,10-Methenyltetrahydrofolate. 5,10-Methylenetetrahydrofolate + NADP+ <=> 5,10-Methenyltetrahydrofolate + NADPH (R01220, EC 1.5.1.5). Catalysed by methylenetetrahydrofolate dehydrogenase (NADP+) / methenyltetrahydrofolate cyclohydrolase: folD (RCF98_15020).
(3) 5,10-Methenyltetrahydrofolate <=> 10-Formyltetrahydrofolate. 5,10-Methenyltetrahydrofolate + H2O <=> 10-Formyltetrahydrofolate + H+ (R01655, EC 3.5.4.9). Catalysed by methylenetetrahydrofolate dehydrogenase (NADP+) / methenyltetrahydrofolate cyclohydrolase: folD.
(4) 10-Formyltetrahydrofolate <=> Tetrahydrofolate. Reaction R00943. No gene is listed for this step.

Methionine degradation (module M00035, partly present):
(1) L-Methionine => S-Adenosyl-L-methionine. Orthophosphate + Diphosphate + S-Adenosyl-L-methionine <=> ATP + L-Methionine + H2O (R00177, EC 2.5.1.6). Catalysed by S-adenosylmethionine synthetase: metK (RCF98_07530).
(2) S-Adenosyl-L-methionine => S-Adenosyl-L-homocysteine. S-Adenosyl-L-methionine + DNA cytosine <=> S-Adenosyl-L-homocysteine + 5-Methylcytosine in DNA (R04858, EC 2.1.1.37). Catalysed by DNA (cytosine-5)-methyltransferase 1: dcm (RCF98_09770), dcm (RCF98_10185), dcm (RCF98_10200), RCF98_10390, RCF98_17665.
(3) S-Adenosyl-L-homocysteine => L-Homocysteine. S-Adenosyl-L-homocysteine + H2O <=> Adenosine + L-Homocysteine (R00192, EC 3.13.2.1). Catalysed by adenosylhomocysteinase: ahcY (RCF98_07535).
(4) L-Serine + L-Homocysteine => L-Cystathionine. Reaction R01290. No gene is listed for this step.

Further reactions:
  5-Methyltetrahydrofolate <=> Tetrahydrofolate. 5-Methyltetrahydrofolate + L-Homocysteine <=> Tetrahydrofolate + L-Methionine (R00946, EC 2.1.1.13). Catalysed by 5-methyltetrahydrofolate--homocysteine methyltransferase: metH (RCF98_17305).
  Tetrahydrofolate <=> 5,10-Methylenetetrahydrofolate. [Protein]-S8-aminomethyldihydrolipoyllysine + Tetrahydrofolate <=> Dihydrolipoylprotein + 5,10-Methylenetetrahydrofolate + Ammonia (R04125, EC 2.1.2.10). Catalysed by glycine cleavage system T protein (aminomethyltransferase): gcvT (RCF98_13780).
  5,10-Methylenetetrahydrofolate <=> Dihydrofolate. dUMP + 5,10-Methylenetetrahydrofolate <=> Dihydrofolate + dTMP (R02101, EC 2.1.1.45). Catalysed by thymidylate synthase: RCF98_16250.
  Dihydrofolate <=> Tetrahydrofolate. Tetrahydrofolate + NAD+ <=> Dihydrofolate + NADH + H+ (R00936, EC 1.5.1.3). Catalysed by dihydrofolate reductase: folA (RCF98_01950).
  Dihydrofolate <=> Tetrahydrofolate. Tetrahydrofolate + NADP+ <=> Dihydrofolate + NADPH + H+ (R00939, EC 1.5.1.3). Catalysed by dihydrofolate reductase: folA.
  5,10-Methylenetetrahydrofolate => 5-Methyltetrahydrofolate. 5-Methyltetrahydrofolate + NAD+ <=> 5,10-Methylenetetrahydrofolate + NADH + H+ (R07168, EC 1.5.1.54). Catalysed by methylenetetrahydrofolate reductase (NADH): metF (RCF98_07545).
  5,10-Methenyltetrahydrofolate => Folinic acid. Folinic acid <=> 5,10-Methenyltetrahydrofolate + H2O (R02300, EC 2.1.2.10). Catalysed by glycine cleavage system T protein (aminomethyltransferase): gcvT.
  Folinic acid => 5,10-Methenyltetrahydrofolate. ATP + Folinic acid + H+ <=> ADP + Orthophosphate + 5,10-Methenyltetrahydrofolate (R02301, EC 6.3.3.2). Catalysed by 5-formyltetrahydrofolate cyclo-ligase: RCF98_04340.
  5,10-Methenyltetrahydrofolate => Tetrahydrofolate. 5'-Phosphoribosylglycinamide + 5,10-Methenyltetrahydrofolate + H2O <=> 5'-Phosphoribosyl-N-formylglycinamide + Tetrahydrofolate (R04326, EC 2.1.2.2). Catalysed by phosphoribosylglycinamide formyltransferase 1: purN (RCF98_00610).
  10-Formyltetrahydrofolate => Tetrahydrofolate. 10-Formyltetrahydrofolate + H2O <=> Formate + Tetrahydrofolate (R00944, EC 3.5.1.10). Catalysed by formyltetrahydrofolate deformylase: purU (RCF98_07350).
  10-Formyltetrahydrofolate <=> Tetrahydrofolate. 10-Formyltetrahydrofolate + 5'-Phosphoribosylglycinamide <=> Tetrahydrofolate + 5'-Phosphoribosyl-N-formylglycinamide (R04325, EC 2.1.2.2). Catalysed by phosphoribosylglycinamide formyltransferase 1: purN.
  10-Formyltetrahydrofolate <=> Tetrahydrofolate. 10-Formyltetrahydrofolate + 1-(5'-Phosphoribosyl)-5-amino-4-imidazolecarboxamide <=> Tetrahydrofolate + 1-(5'-Phosphoribosyl)-5-formamido-4-imidazolecarboxamide (R04560, EC 2.1.2.3). Catalysed by phosphoribosylaminoimidazolecarboxamide formyltransferase / IMP cyclohydrolase: purH (RCF98_16745).
  Folate => Tetrahydrofolate. Tetrahydrofolate + 2 NAD+ <=> Folate + 2 NADH + 2 H+ (R00937, EC 1.5.1.3). Catalysed by dihydrofolate reductase: folA.
  Folate => Tetrahydrofolate. Tetrahydrofolate + 2 NADP+ <=> Folate + 2 NADPH + 2 H+ (R00940, EC 1.5.1.3). Catalysed by dihydrofolate reductase: folA.
  Folate <=> Dihydrofolate. Dihydrofolate + NAD+ <=> Folate + NADH + H+ (R02235, EC 1.5.1.3). Catalysed by dihydrofolate reductase: folA.
  Folate <=> Dihydrofolate. Dihydrofolate + NADP+ <=> Folate + NADPH + H+ (R02236, EC 1.5.1.3). Catalysed by dihydrofolate reductase: folA.

Other genes on the map:
  gcvP (RCF98_13790): aminomethyl-transferring glycine dehydrogenase [K00281; EC 1.4.4.2]
  lpdA (RCF98_08160): dihydrolipoyl dehydrogenase [K00382; EC 1.8.1.4]
  lpdA (RCF98_15450): dihydrolipoyl dehydrogenase [K00382; EC 1.8.1.4]
  lpdA (RCF98_17095): dihydrolipoyl dehydrogenase [K00382; EC 1.8.1.4]
  gcvH (RCF98_13785): glycine cleavage system protein GcvH [K02437]

Modules complete in this genome:
  Tetrahydrofolate biosynthesis, GTP => THF (M00126)
  Glycine cleavage system (M00621)
